Organism: Schrenkiella parvula
Source: MapMan bin assignment (PLAZA 5.0)

Genes assigned to this bin (2):
- Sp5g04820
- Sp4g24390

MapMan bin: Protein translocation > mitochondrion > inner mitochondrion membrane TIM translocation system > component B14-7
Identifier: 23.2.3.8
Parent bin: Protein translocation > mitochondrion > inner mitochondrion membrane TIM translocation system
